Organism: Cereibacter azotoformans. Proteins placed by automatic annotation (unreviewed entries).

Sub-pathway: XMP from IMP
Step 1 of 1: IMP dehydrogenase (EC 1.1.1.205). Genes: guaB (C8J28_106118, A0A2T5K972)
  IMP + NAD(+) + H2O = XMP + NADH + H(+) [RHEA:11708]

Pathway: XMP biosynthesis via de novo pathway (purine metabolism) in Cereibacter azotoformans.
